A KEGG organism pathway
Organism: Geitlerinema sp. PCC 7407 (Prokaryotes > Bacteria > Cyanobacteriota > Geitlerinema)
Genes are placed on KEGG's reference pathway by orthology. The organism may not use every step.
Only part of this genome's gene assignments is listed here.

Genes
  GEI7407_0675: DNA polymerase III, tau subunit [K02343; EC 2.7.7.7]
  GEI7407_1002: single-strand binding protein [K03111]
  GEI7407_1095: DNA adenine methylase [K06223; EC 2.1.1.72]

The pathway described above: Mismatch repair - Geitlerinema sp. PCC 7407
KEGG pathway gei03430
Class: Genetic Information Processing > Replication and repair

DNA mismatch repair (MMR) is a highly conserved biological pathway that plays a key role in maintaining genomic stability. MMR corrects DNA mismatches generated during DNA replication, thereby preventing mutations from becoming permanent in dividing cells. MMR also suppresses homologous recombination and was recently shown to play a role in DNA damage signaling. Defects in MMR are associated with genome-wide instability, predisposition to certain types of cancer including HNPCC, resistance to certain chemotherapeutic agents, and abnormalities in meiosis and sterility in mammalian systems. The Escherichia coli MMR pathway has been extensively studied and is well characterized. In E. coli, the mismatch-activated MutS-MutL-ATP complex licenses MutH to incise the nearest unmethylated GATC sequence. UvrD and an exonuclease generate a gap. This gap is filled by pol III and DNA ligase. The GATC sites are then methylated by Dam. Several human MMR proteins have been identified based on their homology to E. coli MMR proteins. These include human homologs of MutS and MutL. Although E. coli MutS and MutL proteins are homodimers, human MutS and MutL homologs are heterodimers. The role of hemimethylated dGATC sites as a signal for strand discrimination is not conserved from E. coli to human. Human MMR is presumed to be nick-directed in vivo, and is thought to discriminate daughter and template strands using a strand-specific nick.
